Protein pupylation in Streptomyces longwoodensis

Class: Protein modification. Proteins placed by automatic annotation (unreviewed entries).

Other members. Genes: pafA (AQJ30_18690, A0A117QMR0)
